# RNA biosynthesis > RNA polymerase II-dependent transcription > transcription co-activation > MEDIATOR complex > other components > component MED26

Organism: Chenopodium quinoa
Source: MapMan bin assignment (MapMan store resource 546)

Genes assigned to this bin (2):
- aur62018377-ra
- aur62030285-ra

Identifier: 15.3.4.4.5.2
Parent bin: RNA biosynthesis > RNA polymerase II-dependent transcription > transcription co-activation > MEDIATOR complex > other components
